DTTP biosynthesis in Pseudarcicella hirudinis

Class: Pyrimidine metabolism. Proteins placed by automatic annotation (unreviewed entries).

Member: thymidylate synthase (EC 2.1.1.45). Genes: thyA (SAMN04515674_104146, A0A1I5RM67)
  dUMP + (6R)-5,10-methylene-5,6,7,8-tetrahydrofolate = 7,8-dihydrofolate + dTMP [RHEA:12104]
